2026100.4 (emmamglass/bacterialvaginosis_interactions): Glycolysis / Gluconeogenesis
Organism: Gardnerella kenyensis
17 reactions and 22 genes.
The model file names no subsystems; reactions are grouped by the subsystem or pathway that their identifiers have in BiGG, VMH, KEGG or MetaCyc, so a group may be only a fragment of its pathway.
Gene identifiers with a prefix, such as gvg:HMPREF0421_20767, appear to be sequence matches in KEGG and can belong to other species.

- 3-Phosphoglycerate + ATP <=> 1,3-Bisphospho-D-glycerate + ADP in the cytosol. 3-PGK (EC 2.7.2.3), encoded by gvg:HMPREF0421_20767 or dsd:GD606_04755.
- NAD + Phosphate + Glyceraldehyde3-phosphate <=> NADH + H+ + 1,3-Bisphospho-D-glycerate in the cytosol. 3-phosphoglyceraldehyde dehydrogenase (EC 1.2.1.12, 1.2.1.59), encoded by gvg:HMPREF0421_21168.
- Glucose-1-phosphate <=> D-glucose-6-phosphate in the cytosol. Phosphoglucomutase (EC 5.4.2.2, 5.4.2.5), encoded by salx:SALLE_v1c03860 or gvg:HMPREF0421_20388.
- D-glucose-6-phosphate <=> beta-D-Glucose 6-phosphate in the cytosol. Glucose-6-Phosphate Isomerase (EC 5.1.3.15, 5.3.1.9), encoded by gva:HMPREF0424_0343.
- ATP + beta-D-Glucose <=> ADP + H+ + beta-D-Glucose 6-phosphate in the cytosol. Glucokinase (EC 2.7.1.1, 2.7.1.2), encoded by gvh:HMPREF9231_0053.
- beta-D-Glucose 6-phosphate <=> D-fructose-6-phosphate in the cytosol. Glucose-6-Phosphate Isomerase (EC 5.3.1.9), encoded by gva:HMPREF0424_0343.
- 3-Phosphoglycerate <=> 2-Phospho-D-glycerate in the cytosol. 2-Phospho-D-glycerate 2,3-phosphomutase (EC 5.4.2.1, 5.4.2.11, 5.4.2.12), encoded by gvg:HMPREF0421_20538 or dei:C4375_07845 or mib:UY43_C0001G0586 or bcho:BcFMB_06125 or bni:BANAN_02325.
- 2-Phospho-D-glycerate <=> H2O + Phosphoenolpyruvate in the cytosol. 14-3-2-protein (EC 4.2.1.11), encoded by gvg:HMPREF0421_20718.
- ADP + Phosphoenolpyruvate + H+ <=> ATP + Pyruvate in the cytosol. ATP:pyruvate 2-O-phosphotransferase (EC 2.7.1.40), encoded by gva:HMPREF0424_0607.
- Pyruvate + TPP + H+ => CO2 + 2-Hydroxyethyl-ThPP in the cytosol. pyruvate dehydrogenase E1 component alpha subunit (EC 1.2.4.1, 2.2.1.6, 4.1.1.1), encoded by gva:HMPREF0424_1043.
- L-Lactate + NAD <=> NADH + Pyruvate + H+ in the cytosol. (S)-Lactate:NAD+ oxidoreductase (EC 1.1.1.27), encoded by gva:HMPREF0424_0663.
- 1,6-di-O-phosphonato-beta-D-fructofuranose <=> Glycerone-phosphate + Glyceraldehyde3-phosphate in the cytosol. 1,6-Diphosphofructose aldolase (EC 4.1.2.13), encoded by gva:HMPREF0424_0114.
- Glyceraldehyde3-phosphate <=> Glycerone-phosphate in the cytosol. Triosephosphate Isomerase (EC 5.3.1.1), encoded by gva:HMPREF0424_0907 or tgy:X802_05030.
- H2O + Glucose-1-phosphate => Phosphate + ALPHA-D-GLUCOSE in the cytosol. Alpha-D-Glucose-1-Phosphate Phosphohydrolase (EC 3.1.3.10), encoded by gvh:HMPREF9231_1023.
- ATP + ALPHA-D-GLUCOSE <=> ADP + H+ + 6-O-phosphonato-alpha-D-glucopyranose in the cytosol. ATP:alpha-D-glucose 6-phosphotransferase (EC 2.7.1.1, 2.7.1.2), encoded by gvh:HMPREF9231_0053.
- 6-O-phosphonato-alpha-D-glucopyranose <=> 6-O-phosphonato-beta-D-fructofuranose in the cytosol. RXN-6182 (EC 5.3.1.9), encoded by gva:HMPREF0424_0343.
- Ethanol + NAD <=> NADH + H+ + Acetaldehyde in the cytosol. ALCOHOL-DEHYDROG-RXN (EC 1.1.1.1, 1.1.1.71), encoded by gva:HMPREF0424_0254 or gvg:HMPREF0421_20841.